A KEGG organism pathway
Organism: Aerococcus urinaehominis (Prokaryotes > Bacteria > Bacilli > Aerococcus)
Derived from the reference map by orthology, which does not show that the pathway is active here.

[Genes]
AWM75_02210: ATP synthase subunit A [K02117; EC 7.1.2.2, 7.2.2.1]
AWM75_04095: ATP synthase subunit A [K02117; EC 7.1.2.2, 7.2.2.1]
AWM75_02215: ATP synthase subunit B [K02118]
AWM75_04090: ATP synthase subunit B [K02118]
AWM75_02185: hypothetical protein [K02119]
AWM75_04105: hypothetical protein [K02119]
AWM75_02220: ATPase [K02120]
AWM75_04085: V-type ATP synthase subunit D [K02120]
AWM75_04110: hypothetical protein [K02121]
AWM75_04100: ATP synthase subunit F [K02122]
AWM75_04125: hypothetical protein [K02107]
AWM75_02190: ATPase [K02123]
AWM75_04120: V-type sodium ATPase, subunit I [K02123]
AWM75_02195: ATPase [K02124]
AWM75_04115: ATP synthase subunit K [K02124]
AWM75_01125: inorganic pyrophosphatase [K15986; EC 3.6.1.1]
AWM75_07395: hypothetical protein [K00937; EC 2.7.4.1]

This pathway is Oxidative phosphorylation - Aerococcus urinaehominis.
KEGG pathway auh00190
Class: Metabolism > Energy metabolism

[Modules complete in this genome]
V/A-type ATPase, prokaryotes (M00159)
